Organism: Saitoella complicata NRRL Y-17804. Proteins placed by automatic annotation (unreviewed entries).

Member: triose-phosphate isomerase (EC 5.3.1.1). Genes: G7K_4183-t1 (A0A0E9NJR5)
  D-glyceraldehyde 3-phosphate = dihydroxyacetone phosphate [RHEA:18585]
Member: phosphoenolpyruvate carboxykinase (ATP) (EC 4.1.1.49). Genes: G7K_5101-t1 (A0A0E9NMG4)
  oxaloacetate + ATP = phosphoenolpyruvate + ADP + CO2 [RHEA:18617]
Member: pyruvate carboxylase (EC 6.4.1.1). Genes: G7K_1378-t1 (A0A0E9NBB5)
  hydrogencarbonate + pyruvate + ATP = oxaloacetate + ADP + phosphate + H(+) [RHEA:20844]

Pathway: gluconeogenesis (carbohydrate biosynthesis) in Saitoella complicata NRRL Y-17804.
